Vitamin B6 metabolism - Methylobacterium oryzae
KEGG pathway mor00750
Organism: Methylobacterium oryzae (Prokaryotes > Bacteria > Alphaproteobacteria > Methylobacterium)
Derived from the reference map by orthology, which does not show that the pathway is active here.
Class: Metabolism > Metabolism of cofactors and vitamins

Pyridoxal phosphate biosynthesis, erythrose-4P => pyridoxal-P (module M00124, partly present):
1) D-Erythrose 4-phosphate <=> 4-Phospho-D-erythronate. Reaction R01825. No gene is listed for this step.
2) 4-Phospho-D-erythronate <=> 2-Oxo-3-hydroxy-4-phosphobutanoate. Reaction R04210. No gene is listed for this step.
3) 2-Oxo-3-hydroxy-4-phosphobutanoate <=> O-Phospho-4-hydroxy-L-threonine. O-Phospho-4-hydroxy-L-threonine + 2-Oxoglutarate <=> 2-Oxo-3-hydroxy-4-phosphobutanoate + L-Glutamate (R05085, EC 2.6.1.52). Catalysed by phosphoserine aminotransferase: MOC_4148.
4) O-Phospho-4-hydroxy-L-threonine => 2-Amino-3-oxo-4-phosphonooxybutyrate. O-Phospho-4-hydroxy-L-threonine + NAD+ <=> 2-Amino-3-oxo-4-phosphonooxybutyrate + NADH + H+ (R05681, EC 1.1.1.262). Catalysed by 4-hydroxythreonine-4-phosphate dehydrogenase: pdxA (MOC_0709).
5) 2-Amino-3-oxo-4-phosphonooxybutyrate => 3-Amino-2-oxopropyl phosphate. 2-Amino-3-oxo-4-phosphonooxybutyrate <=> 3-Amino-2-oxopropyl phosphate + CO2 (R07406, EC 1.1.1.262). Catalysed by 4-hydroxythreonine-4-phosphate dehydrogenase: pdxA.
6) 3-Amino-2-oxopropyl phosphate => Pyridoxine phosphate. 3-Amino-2-oxopropyl phosphate + 1-Deoxy-D-xylulose 5-phosphate <=> Pyridoxine phosphate + Orthophosphate + 2 H2O (R05838, EC 2.6.99.2). Catalysed by pyridoxine 5-phosphate synthase: pdxJ (MOC_3970).
7) Pyridoxine phosphate => Pyridoxal phosphate. Pyridoxine phosphate + Oxygen <=> Hydrogen peroxide + Pyridoxal phosphate (R00278, EC 1.4.3.5). Catalysed by pyridoxamine 5'-phosphate oxidase: MOC_2570, pdxH (MOC_4506).

Further reactions:
* O-Phospho-4-hydroxy-L-threonine => 4-Hydroxy-L-threonine. O-Phospho-4-hydroxy-L-threonine + H2O <=> 4-Hydroxy-L-threonine + Orthophosphate (R05086, EC 4.2.3.1). Catalysed by threonine synthase: thrC (MOC_1967), MOC_1919.
* Pyridoxine <=> Pyridoxal. Pyridoxine + NADP+ <=> Pyridoxal + NADPH + H+ (R01708, EC 1.1.1.65). Catalysed by pyridoxine 4-dehydrogenase: MOC_2343.
* Pyridoxal => Pyridoxal phosphate. ATP + Pyridoxal <=> ADP + Pyridoxal phosphate (R00174, EC 2.7.1.35). Catalysed by pyridoxine kinase: MOC_1370.
* Pyridoxine <=> Pyridoxal. Pyridoxine + Oxygen <=> Pyridoxal + Hydrogen peroxide (R01711, EC 1.4.3.5). Catalysed by pyridoxamine 5'-phosphate oxidase: MOC_2570, pdxH.
* Pyridoxine => Pyridoxine phosphate. ATP + Pyridoxine <=> ADP + Pyridoxine phosphate (R01909, EC 2.7.1.35). Catalysed by pyridoxine kinase: MOC_1370.
* Pyridoxamine phosphate => Pyridoxal phosphate. Pyridoxamine phosphate + H2O + Oxygen <=> Pyridoxal phosphate + Ammonia + Hydrogen peroxide (R00277, EC 1.4.3.5). Catalysed by pyridoxamine 5'-phosphate oxidase: MOC_2570, pdxH.
* Pyridoxamine <=> Pyridoxal. Pyridoxamine + H2O + Oxygen <=> Pyridoxal + Ammonia + Hydrogen peroxide (R01710, EC 1.4.3.5). Catalysed by pyridoxamine 5'-phosphate oxidase: MOC_2570, pdxH.
* Pyridoxamine => Pyridoxamine phosphate. ATP + Pyridoxamine <=> ADP + Pyridoxamine phosphate (R02493, EC 2.7.1.35). Catalysed by pyridoxine kinase: MOC_1370.
